Pathway: Aminoacyl-tRNA biosynthesis - Thermoanaerobacterium saccharolyticum
KEGG pathway tsh00970
Organism: Thermoanaerobacterium saccharolyticum (Prokaryotes > Bacteria > Clostridia > Thermoanaerobacterium)
Genes are placed on KEGG's reference pathway by orthology. The organism may not use every step.
Class: Genetic Information Processing > Translation

## Reactions
L-Tyrosine => L-Tyrosyl-tRNA(Tyr). ATP + L-Tyrosine + tRNA(Tyr) <=> AMP + Diphosphate + L-Tyrosyl-tRNA(Tyr) (R02918, EC 6.1.1.1). Catalysed by tyrosyl-tRNA synthetase: Tsac_0026.
L-Alanine => L-Alanyl-tRNA. ATP + L-Alanine + tRNA(Ala) <=> AMP + Diphosphate + L-Alanyl-tRNA (R03038, EC 6.1.1.7). Catalysed by alanyl-tRNA synthetase: Tsac_1980, Tsac_2082.
L-Arginine => L-Arginyl-tRNA(Arg). ATP + L-Arginine + tRNA(Arg) <=> AMP + Diphosphate + L-Arginyl-tRNA(Arg) (R03646, EC 6.1.1.19). Catalysed by arginyl-tRNA synthetase: Tsac_0774.
L-Asparagine => L-Asparaginyl-tRNA(Asn). ATP + L-Asparagine + tRNA(Asn) <=> AMP + Diphosphate + L-Asparaginyl-tRNA(Asn) (R03648, EC 6.1.1.22). Catalysed by asparaginyl-tRNA synthetase: Tsac_1859.
L-Asparaginyl-tRNA(Asn) => L-Aspartyl-tRNA(Asn). L-Asparaginyl-tRNA(Asn) + L-Glutamate + Orthophosphate + ADP <=> L-Aspartyl-tRNA(Asn) + L-Glutamine + ATP + H2O (R04212, EC 6.3.5.6). Catalysed by aspartyl-tRNA(Asn)/glutamyl-tRNA(Gln) amidotransferase subunit A: Tsac_2559; aspartyl-tRNA(Asn)/glutamyl-tRNA(Gln) amidotransferase subunit B: Tsac_2558; aspartyl-tRNA(Asn)/glutamyl-tRNA(Gln) amidotransferase subunit C: Tsac_2560.
L-Cysteine => L-Cysteinyl-tRNA(Cys). ATP + L-Cysteine + tRNA(Cys) <=> AMP + Diphosphate + L-Cysteinyl-tRNA(Cys) (R03650, EC 6.1.1.16). Catalysed by cysteinyl-tRNA synthetase: Tsac_0991.
L-Glutamate => L-Glutamyl-tRNA(Gln). ATP + L-Glutamate + tRNA(Gln) <=> AMP + Diphosphate + L-Glutamyl-tRNA(Gln) (R03651, EC 6.1.1.24). Catalysed by nondiscriminating glutamyl-tRNA synthetase: Tsac_0989.
Glutaminyl-tRNA => L-Glutamyl-tRNA(Gln). Glutaminyl-tRNA + L-Glutamate + Orthophosphate + ADP <=> L-Glutamyl-tRNA(Gln) + L-Glutamine + ATP + H2O (R03905, EC 6.3.5.7). Catalysed by aspartyl-tRNA(Asn)/glutamyl-tRNA(Gln) amidotransferase subunit A: Tsac_2559; aspartyl-tRNA(Asn)/glutamyl-tRNA(Gln) amidotransferase subunit B: Tsac_2558; aspartyl-tRNA(Asn)/glutamyl-tRNA(Gln) amidotransferase subunit C: Tsac_2560.
Glycine => Glycyl-tRNA(Gly). ATP + Glycine + tRNA(Gly) <=> AMP + Diphosphate + Glycyl-tRNA(Gly) (R03654, EC 6.1.1.14). Catalysed by glycyl-tRNA synthetase: Tsac_2040.
L-Histidine => L-Histidyl-tRNA(His). ATP + L-Histidine + tRNA(His) <=> AMP + Diphosphate + L-Histidyl-tRNA(His) (R03655, EC 6.1.1.21). Catalysed by histidyl-tRNA synthetase: Tsac_2000.
L-Isoleucine => L-Isoleucyl-tRNA(Ile). ATP + L-Isoleucine + tRNA(Ile) <=> AMP + Diphosphate + L-Isoleucyl-tRNA(Ile) (R03656, EC 6.1.1.5). Catalysed by isoleucyl-tRNA synthetase: Tsac_2020.
L-Leucine => L-Leucyl-tRNA. ATP + L-Leucine + tRNA(Leu) <=> AMP + Diphosphate + L-Leucyl-tRNA (R03657, EC 6.1.1.4). Catalysed by leucyl-tRNA synthetase: Tsac_0122.
L-Lysine => L-Lysyl-tRNA. ATP + L-Lysine + tRNA(Lys) <=> AMP + Diphosphate + L-Lysyl-tRNA (R03658, EC 6.1.1.6). Catalysed by lysyl-tRNA synthetase, class II: Tsac_0956.
L-Methionine => L-Methionyl-tRNA. ATP + L-Methionine + tRNA(Met) <=> AMP + Diphosphate + L-Methionyl-tRNA (R03659, EC 6.1.1.10). Catalysed by methionyl-tRNA synthetase: Tsac_0653.
L-Methionyl-tRNA + 10-Formyltetrahydrofolate <=> Tetrahydrofolate + N-Formylmethionyl-tRNA (R03940, EC 2.1.2.9). Catalysed by methionyl-tRNA formyltransferase: Tsac_1720.
L-Phenylalanine => L-Phenylalanyl-tRNA(Phe). ATP + L-Phenylalanine + tRNA(Phe) <=> AMP + Diphosphate + L-Phenylalanyl-tRNA(Phe) (R03660, EC 6.1.1.20). Catalysed by phenylalanyl-tRNA synthetase alpha chain: Tsac_2196; phenylalanyl-tRNA synthetase beta chain: Tsac_2195.
L-Proline => L-Prolyl-tRNA(Pro). ATP + L-Proline + tRNA(Pro) <=> AMP + Diphosphate + L-Prolyl-tRNA(Pro) (R03661, EC 6.1.1.15). Catalysed by prolyl-tRNA synthetase: Tsac_0987.
L-Serine => L-Seryl-tRNA(Ser). ATP + L-Serine + tRNA(Ser) <=> AMP + Diphosphate + L-Seryl-tRNA(Ser) (R03662, EC 6.1.1.11). Catalysed by seryl-tRNA synthetase: Tsac_0578.
L-Threonine => L-Threonyl-tRNA(Thr). ATP + L-Threonine + tRNA(Thr) <=> AMP + Diphosphate + L-Threonyl-tRNA(Thr) (R03663, EC 6.1.1.3). Catalysed by threonyl-tRNA synthetase: Tsac_2203.
L-Tryptophan => L-Tryptophanyl-tRNA(Trp). ATP + L-Tryptophan + tRNA(Trp) <=> AMP + Diphosphate + L-Tryptophanyl-tRNA(Trp) (R03664, EC 6.1.1.2). Catalysed by tryptophanyl-tRNA synthetase: Tsac_1770.
L-Valine => L-Valyl-tRNA(Val). ATP + L-Valine + tRNA(Val) <=> AMP + Diphosphate + L-Valyl-tRNA(Val) (R03665, EC 6.1.1.9). Catalysed by valyl-tRNA synthetase: Tsac_1496.
L-Aspartate => L-Aspartyl-tRNA(Asp). tRNA(Asp) + L-Aspartate + ATP <=> L-Aspartyl-tRNA(Asp) + Diphosphate + AMP (R05577, EC 6.1.1.12). Catalysed by aspartyl-tRNA synthetase: Tsac_1999.
L-Glutamate => L-Glutamyl-tRNA(Glu). tRNA(Glu) + L-Glutamate + ATP <=> L-Glutamyl-tRNA(Glu) + Diphosphate + AMP (R05578, EC 6.1.1.17, 6.1.1.24). Catalysed by glutamyl-tRNA synthetase: Tsac_2093; nondiscriminating glutamyl-tRNA synthetase: Tsac_0989.
L-Serine => L-Seryl-tRNA(Sec). ATP + L-Serine + tRNA(Sec) <=> AMP + Diphosphate + L-Seryl-tRNA(Sec) (R08218, EC 6.1.1.11). Catalysed by seryl-tRNA synthetase: Tsac_0578.

## Other genes on the map
Tsac_R0011: tRNA-Ala [K14218]
Tsac_R0044: tRNA-Ala [K14218]
Tsac_R0047: tRNA-Ala [K14218]
Tsac_R0038: tRNA-Ala [K14218]
Tsac_R0049: tRNA-Arg [K14219]
Tsac_R0003: tRNA-Arg [K14219]
Tsac_R0004: tRNA-Arg [K14219]
Tsac_R0027: tRNA-Arg [K14219]
Tsac_R0007: tRNA-Asn [K14220]
Tsac_R0013: tRNA-Asn [K14220]
Tsac_R0034: tRNA-Asn [K14220]
Tsac_R0016: tRNA-Asp [K14221]
Tsac_R0040: tRNA-Asp [K14221]
Tsac_R0043: tRNA-Cys [K14222]
Tsac_R0029: tRNA-Gln [K14223]
Tsac_R0023: tRNA-Gln [K14223]
Tsac_R0009: tRNA-Glu [K14224]
Tsac_R0014: tRNA-Glu [K14224]
Tsac_R0024: tRNA-Glu [K14224]
Tsac_R0026: tRNA-Gly [K14225]
Tsac_R0032: tRNA-Gly [K14225]
Tsac_R0042: tRNA-Gly [K14225]
Tsac_R0008: tRNA-Gly [K14225]
Tsac_R0028: tRNA-His [K14226]
Tsac_R0045: tRNA-Ile [K14227]
Tsac_R0012: tRNA-Ile [K14227]
Tsac_R0025: tRNA-Leu [K14228]
Tsac_R0051: tRNA-Leu [K14228]
Tsac_R0046: tRNA-Leu [K14228]
Tsac_R0048: tRNA-Leu [K14228]
Tsac_R0031: tRNA-Leu [K14228]
Tsac_R0019: tRNA-Lys [K14229]
Tsac_R0030: tRNA-Lys [K14229]
Tsac_R0033: tRNA-Lys [K14229]
Tsac_R0015: tRNA-Met [K14230]
Tsac_R0035: tRNA-Met [K14230]
Tsac_R0052: tRNA-Met [K14230]
Tsac_R0053: tRNA-Met [K14230]
Tsac_R0017: tRNA-Phe [K14231]
Tsac_R0041: tRNA-Phe [K14231]
Tsac_R0020: tRNA-Pro [K14232]
Tsac_R0021: tRNA-Pro [K14232]
Tsac_R0055: tRNA-Pro [K14232]
Tsac_R0005: tRNA-Ser [K14233]
Tsac_R0001: tRNA-Ser [K14233]
Tsac_R0002: tRNA-Ser [K14233]
Tsac_R0006: tRNA-Ser [K14233]
Tsac_R0054: tRNA-Thr [K14234]
Tsac_R0010: tRNA-Thr [K14234]
Tsac_R0050: tRNA-Thr [K14234]
Tsac_R0022: tRNA-Trp [K14235]
Tsac_R0057: tRNA-Tyr [K14236]
Tsac_R0018: tRNA-Tyr [K14236]
Tsac_R0039: tRNA-Val [K14237]
Tsac_R0056: tRNA-Val [K14237]
Tsac_R0036: tRNA-Val [K14237]
Tsac_R0037: tRNA-Val [K14237]
